Pyruvate metabolism in Pseudomonas jinjuensis JCM 21621
Subsystem of EMBL GEMs Pseudomonas jinjuensis JCM 21621, a genome-scale metabolic model of Pseudomonas jinjuensis JCM 21621. It holds 12 reactions and 19 genes.
The model file names no subsystems; reactions are grouped by the subsystem or pathway that their identifiers have in BiGG, VMH, KEGG or MetaCyc, so a group may be only a fragment of its pathway.

- Acetate + ATP <-> Acetyl phosphate + ADP in the cytosol. Acetate kinase (EC 2.7.2.15), encoded by WP_084309657.1.
- Acetyl-CoA + Phosphate <-> Acetyl phosphate + Coenzyme A in the cytosol. Phosphotransacetylase (EC 2.3.1.8), encoded by WP_084309656.1.
- Acetate + ATP + Coenzyme A -> Acetyl-CoA + AMP + Diphosphate in the cytosol. Acetyl-CoA synthetase (EC 6.2.1.1), encoded by WP_084310345.1 or WP_084312662.1 or WP_084313123.1.
- Acetaldehyde + Coenzyme A + Nicotinamide adenine dinucleotide <-> Acetyl-CoA + H+ + Nicotinamide adenine dinucleotide - reduced in the cytosol. Acetaldehyde dehydrogenase (acetylating) (EC 1.2.1.10), encoded by WP_084313924.1 or WP_084315140.1.
- Acetate + Succinyl-CoA <-> Acetyl-CoA + Succinate in the cytosol. Succinyl-CoA:acetate CoA transferase (EC 2.8.3.18), encoded by WP_084311441.1.
- Acetol + H+ + Nicotinamide adenine dinucleotide phosphate - reduced -> (S)-Propane-1,2-diol + Nicotinamide adenine dinucleotide phosphate in the cytosol. Aldose reductase (acetol), no gene assigned.
- Reduced glutathione + D-Lactaldehyde + Nicotinamide adenine dinucleotide <-> H+ + (R)-S-Lactoylglutathione + Nicotinamide adenine dinucleotide - reduced in the cytosol. D-Lactaldehyde NAD+ oxidoreductase (glutathione-formylating), encoded by WP_084310055.1 or WP_084314393.1.
- D-Lactate + Nicotinamide adenine dinucleotide <-> H+ + Nicotinamide adenine dinucleotide - reduced + Pyruvate in the cytosol. D-lactate dehydrogenase (EC 1.1.1.28), encoded by WP_084309841.1.
- Coenzyme A + H+ + Pyruvate + Flavodoxin (oxidized) - obsolete -> Acetyl-CoA + CO2 + Flavodoxin (reduced) - obsolete in the cytosol. Pyruvate flavodoxin oxidoreductase (EC 1.2.7.-, 1.2.7.1), encoded by (WP_084313533.1 and WP_084314360.1) or (WP_084314360.1 and WP_084314774.1).
- H+ + Oxaloacetate -> CO2 + Pyruvate in the cytosol. Oxaloacetate decarboxylase (EC 4.1.1.3), encoded by WP_084312033.1.
- Acetaldehyde + H+ + Nicotinamide adenine dinucleotide - reduced -> Ethanol + Nicotinamide adenine dinucleotide in the cytosol. Alcohol dehydrogenase  reverse rxn  acetaldehyde   ethanol (EC 1.1.1.71), encoded by WP_084311821.1 or WP_090416122.1.
- Ethanol + Nicotinamide adenine dinucleotide <-> Acetaldehyde + H+ + Nicotinamide adenine dinucleotide - reduced in the cytosol. Alcohol dehydrogenase (ethanol) (EC 1.1.1.71), encoded by WP_084310055.1 or WP_084311821.1 or WP_084313289.1 or WP_084315312.1 or WP_090416122.1.